EMBL GEMs Grimontia indica AK16: TCA cycle
Organism: Grimontia indica AK16
3 reactions and 1 gene.
The model file names no subsystems; reactions are grouped by the subsystem or pathway that their identifiers have in BiGG, VMH, KEGG or MetaCyc, so a group may be only a fragment of its pathway.

1. FRD5, EC 1.3.99.1
   Fumarate + Menaquinol 6 -> Succinate + Menaquinone 6  (cytosol)

2. Pyruvate dehydrogenase (dihydrolipoamide dehydrogenase) reversible, EC 1.8.1.4
   NAD+ + Dihydrolipoamide -> H+ + NADH + Lipoamide  (cytosol)
   Genes: WP_002535123.1

3. Oxoglutarate dehydrogenase (lipoamide), EC 1.2.4.2
   2-Oxoglutarate + H+ + Lipoamide <-> CO2 + S Succinyldihydrolipoamide  (cytosol)